Cytoskeleton organisation > microfilament network > actin-membrane compartment interaction > NET-type actin-membrane nexus protein families > actin-binding protein (NET2)
Allium sativum, MapMan bin assignment (PLAZA 5.0)

Identifier: 20.2.5.1.2
Parent bin: Cytoskeleton organisation > microfilament network > actin-membrane compartment interaction > NET-type actin-membrane nexus protein families

Genes assigned to this bin (2):
- Asa2G00653
- Asa5G02393
